Glycerolipid metabolism in Microbacterium ginsengisoli DSM 18659
Subsystem of EMBL GEMs Microbacterium ginsengisoli DSM 18659, a genome-scale metabolic model of Microbacterium ginsengisoli DSM 18659. It holds 3 reactions and 5 genes.
The model file names no subsystems; reactions are grouped by the subsystem or pathway that their identifiers have in BiGG, VMH, KEGG or MetaCyc, so a group may be only a fragment of its pathway.

1. Alcohol dehydrogenase  glycerol  NADP, EC 1.1.1.72
   D-Glyceraldehyde + H+ + Nicotinamide adenine dinucleotide phosphate - reduced → Glycerol + Nicotinamide adenine dinucleotide phosphate  (cytosol)
   Genes: RR49_RS03515 or RR49_RS08150

2. Dihydroxyacetone kinase, EC 2.7.1.29
   ATP + Dihydroxyacetone → ADP + Dihydroxyacetone phosphate + H+  (cytosol)
   Genes: WP_045247462.1

3. D-Glyceraldehyde dehydrogenase, EC 1.2.1.3
   D-Glyceraldehyde + H2O + Nicotinamide adenine dinucleotide → (R)-Glycerate + 2 H+ + Nicotinamide adenine dinucleotide - reduced  (cytosol)
   Genes: exaC or RR49_RS13300